pyrimidine degradation pathway
Chlorocebus sabaeus, Rat Genome Database Pathway Ontology annotations

Those enzymatic reactions involved in the degradation of pyrimidines.

Identifier: PW:0000864
Parent terms: is a pyrimidine metabolic pathway
Evidence codes: ISO sequence orthology

Genes annotated directly (1):
- DPYS (dihydropyrimidinase): ISO PMID:8307005
